Protein lipoylation via endogenous pathway in Populus trichocarpa

Class: Protein modification. Proteins placed by automatic annotation (unreviewed entries).

Sub-pathway: protein N(6)-(lipoyl)lysine from octanoyl-[acyl-carrier-protein]
Step 2 of 2: lipoyl synthase (EC 2.8.1.8). Genes: LIP1 (POPTR_007G078400, U5G7L6), LIP1P (POPTR_019G102700, A0A2K1WSB4), LIP1P (POPTR_013G136000, A0A2K1Y5E9), LIP1 (POPTR_005G086200, A0A2K2ADR2)
  [[Fe-S] cluster scaffold protein carrying a second [4Fe-4S](2+) cluster] + N(6)-octanoyl-L-lysyl-[protein] + 2 oxidized [2Fe-2S]-[ferredoxin] + 2 S-adenosyl-L-methionine + 4 H(+) = [[Fe-S] cluster scaffold protein] + N(6)-[(R)-dihydrolipoyl]-L-lysyl-[protein] + 4 Fe(3+) + 2 hydrogen sulfide + 2 5'-deoxyadenosine + 2 L-methionine + 2 reduced [2Fe-2S]-[ferredoxin] [RHEA:16585]

Not placed at a step:
Other members. Genes: POPTR_001G014000 (B9GLN3), POPTR_003G212200 (A0A2K2BAF9), POPTR_002G131000 (A0A2K2BI65)
